2-deoxy-D-ribose 1-phosphate degradation in Neomicrococcus lactis

Class: Carbohydrate degradation. Proteins placed by automatic annotation (unreviewed entries).

Sub-pathway: D-glyceraldehyde 3-phosphate and acetaldehyde from 2-deoxy-alpha-D-ribose 1-phosphate
Step 2 of 2: deoxyribose-phosphate aldolase (EC 4.1.2.4). Genes: deoC (BKA12_001296, A0A7W8YB90)
  2-deoxy-D-ribose 5-phosphate = D-glyceraldehyde 3-phosphate + acetaldehyde [RHEA:12821]
